Siroheme biosynthesis in Psychrosphaera saromensis

Class: Porphyrin-containing compound metabolism. Proteins placed by automatic annotation (unreviewed entries).

Sub-pathway: sirohydrochlorin from precorrin-2
Step 1 of 1: precorrin-2 dehydrogenase (EC 1.3.1.76). Genes: BTO11_02765 (A0A2S7URW6)
  precorrin-2 + NAD(+) = sirohydrochlorin + NADH + 2 H(+) [RHEA:15613]

Not placed at a step:
Other members. Genes: BTO11_02585 (A0A2S7USC1), BTO11_03145 (A0A2S7USN4)
